EMBL GEMs Pseudarthrobacter chlorophenolicus A6: Central Metabolism
Organism: Pseudarthrobacter chlorophenolicus A6
4 reactions and 9 genes.
The model file names no subsystems; reactions are grouped by the subsystem or pathway that their identifiers have in BiGG, VMH, KEGG or MetaCyc, so a group may be only a fragment of its pathway.

reaction | equation | compartment | EC | gene rule | PMID
Glycerol-3-phosphate dehydrogenase (FAD) | Flavin adenine dinucleotide oxidized + Glycerol 3-phosphate -> Dihydroxyacetone phosphate + Flavin adenine dinucleotide reduced | cytosol | 1.1.99.5 | WP_015936568.1 or WP_015937180.1 | -
Isobutyryl-CoA mutase | Butanoyl-CoA <-> Isobutyryl-CoA | cytosol | 5.4.99.13 | - | -
Inositol 2-dehydrogenase | Myo-Inositol + Nicotinamide adenine dinucleotide -> H+ + Nicotinamide adenine dinucleotide - reduced + 2-Inosose | cytosol | 1.1.1.18 | WP_012630885.1 or WP_015936160.1 or WP_015939040.1 | -
3-oxoacid CoA-transferase (Succinyl-CoA: acetoacetate) | Acetoacetate + Succinyl-CoA -> Acetoacetyl-CoA + Succinate | cytosol | 2.8.3.5 | WP_015935872.1 or (WP_015935870.1 and WP_015935872.1) or (WP_015935872.1 and WP_015936620.1) or (WP_015936619.1 and WP_015936620.1) | -